A KEGG organism pathway
Organism: Lysinibacter sp. HNR (Prokaryotes > Bacteria > Actinomycetota > Lysinibacter)
Derived from the reference map by orthology, which does not show that the pathway is active here.
Only part of this genome's gene assignments is listed here.

Reaction sequence 1:
1) Acetyl-CoA <=> Acetyl phosphate. Acetyl-CoA + Orthophosphate <=> CoA + Acetyl phosphate (R00230, EC 2.3.1.8). Catalysed by phosphate acetyltransferase: pta (FrondiHNR_11715).
2) Acetyl phosphate <=> Acetate. ATP + Acetate <=> ADP + Acetyl phosphate (R00315, EC 2.7.2.1). Catalysed by acetate kinase: FrondiHNR_11710.

Further reactions:
  L-Cysteate => Taurine. L-Cysteate <=> Taurine + CO2 (R01682, EC 4.1.1.15). Catalysed by glutamate decarboxylase: FrondiHNR_05305.
  2-Oxoglutarate + Taurine => L-Glutamate + Sulfoacetaldehyde. Taurine + 2-Oxoglutarate <=> Sulfoacetaldehyde + L-Glutamate (R01684, EC 2.6.1.55). Catalysed by taurine---2-oxoglutarate transaminase: FrondiHNR_12225.
  L-Alanine <=> Pyruvate. L-Alanine + NAD+ + H2O <=> Pyruvate + Ammonia + NADH + H+ (R00396, EC 1.4.1.1). Catalysed by alanine dehydrogenase: ald (FrondiHNR_11985).
  3-Sulfino-L-alanine => Hypotaurine. 3-Sulfino-L-alanine <=> Hypotaurine + CO2 (R02466, EC 4.1.1.15). Catalysed by glutamate decarboxylase: FrondiHNR_05305.

Name of this pathway: Taurine and hypotaurine metabolism - Lysinibacter sp. HNR
KEGG pathway lyh00430
Class: Metabolism > Metabolism of other amino acids

Modules complete in this genome:
  Phosphate acetyltransferase-acetate kinase pathway, acetyl-CoA => acetate (M00579)
